RNA processing > RNA modification > mRNA methylation > N6-methyladenosine demethylation
Calamus simplicifolius, MapMan bin assignment (PLAZA 5.0)

Identifier: 16.5.8.3
Parent bin: RNA processing > RNA modification > mRNA methylation
Child terms with annotated genes: RNA processing > RNA modification > mRNA methylation > N6-methyladenosine demethylation > demethylase (ALKBH9) (1); RNA processing > RNA modification > mRNA methylation > N6-methyladenosine demethylation > demethylase (ALKBH10) (3)

RNA processing > RNA modification > mRNA methylation > N6-methyladenosine demethylation > demethylase (ALKBH9) (1):
CALSI_Maker00030889

RNA processing > RNA modification > mRNA methylation > N6-methyladenosine demethylation > demethylase (ALKBH10) (3):
CALSI_Maker00026137, CALSI_Maker00038288, CALSI_Maker00041246
